Pathway: beta-Alanine metabolism - Aulosira laxa
KEGG pathway alax00410
Organism: Aulosira laxa (Prokaryotes > Bacteria > Cyanobacteriota > Aulosira)
Genes are placed on KEGG's reference pathway by orthology. The organism may not use every step.
Class: Metabolism > Metabolism of other amino acids

## Reactions
- 3-Oxopropanoate => Acetyl-CoA. 3-Oxopropanoate + CoA + NAD+ <=> Acetyl-CoA + CO2 + NADH + H+ (R00705, EC 1.2.1.18, 1.2.1.27). Catalysed by malonate-semialdehyde dehydrogenase (acetylating) / methylmalonate-semialdehyde dehydrogenase: NIES50_38830.
- 3-Oxopropanoate => Acetyl-CoA. 3-Oxopropanoate + CoA + NADP+ <=> Acetyl-CoA + CO2 + NADPH + H+ (R00706, EC 1.2.1.18). Catalysed by malonate-semialdehyde dehydrogenase (acetylating) / methylmalonate-semialdehyde dehydrogenase: NIES50_38830.
- beta-Alanine <=> 3-Oxopropanoate. beta-Alanine + 2-Oxoglutarate <=> 3-Oxopropanoate + L-Glutamate (R00908, EC 2.6.1.19). Catalysed by 4-aminobutyrate aminotransferase: NIES50_51400.
- beta-Alanine => Pantothenate. ATP + (R)-Pantoate + beta-Alanine <=> AMP + Diphosphate + Pantothenate (R02473, EC 6.3.2.1). Catalysed by pantoate ligase / CMP/dCMP kinase: NIES50_51270.
- L-Aspartate => beta-Alanine. L-Aspartate <=> beta-Alanine + CO2 (R00489, EC 4.1.1.11). Catalysed by aspartate 1-decarboxylase: NIES50_01080.
- 3-Aminopropanal => beta-Alanine. 3-Aminopropanal + NAD+ + H2O <=> beta-Alanine + NADH + H+ (R00904, EC 1.2.1.3). Catalysed by aldehyde dehydrogenase (NAD+): NIES50_19680, NIES50_44550.
- 4-Aminobutyraldehyde => 4-Aminobutanoate. 4-Aminobutyraldehyde + NAD+ + H2O <=> 4-Aminobutanoate + NADH + H+ (R02549, EC 1.2.1.3). Catalysed by aldehyde dehydrogenase (NAD+): NIES50_19680, NIES50_44550.
- 1,3-Diaminopropane => 3-Aminopropanal. 1,3-Diaminopropane + Oxygen + H2O <=> 3-Aminopropanal + Ammonia + Hydrogen peroxide (R03139, EC 1.4.3.21). Catalysed by primary-amine oxidase: tynA (NIES50_09600).
